Organism: Orycteropus afer afer. Proteins placed by automatic annotation (unreviewed entries).

Sub-pathway: sn-glycerol 3-phosphate from glycerol
Step 1 of 1: glycerol kinase (EC 2.7.1.30). Genes: GK5 (A0A8B7AI77)
  glycerol + ATP = sn-glycerol 3-phosphate + ADP + H(+) [RHEA:21644]

Not placed at a step:
Other members. Genes: GK2 (A0A8B7AKN5), GK (A0A8B7B6N6)

Pathway: glycerol degradation via glycerol kinase pathway (polyol metabolism) in Orycteropus afer afer.
